FMN biosynthesis in Phytophthora cactorum

Class: Cofactor biosynthesis. Proteins placed by automatic annotation (unreviewed entries).

Other members. Genes: PC110_g20152 (A0A329RJC5)
